One subsystem of EMBL GEMs Desulfovibrio bizertensis DSM 18034, a genome-scale metabolic model of Desulfovibrio bizertensis DSM 18034: 3 reactions and 3 genes.
The model file names no subsystems; reactions are grouped by the subsystem or pathway that their identifiers have in BiGG, VMH, KEGG or MetaCyc, so a group may be only a fragment of its pathway.

1. DCMP deaminase, EC 3.5.4.12
   DCMP + H+ + H2O <=> DUMP + Ammonium  (cytosol)
   Genes: WP_078683432.1

2. Nucleoside-triphosphatase (UTP), EC 3.6.1.5
   H2O + UTP => H+ + Phosphate + UDP  (cytosol)
   Genes: WP_078686213.1

3. Pyruvate kinase(5), EC 2.7.1.40
   H+ + IDP + Phosphoenolpyruvate => ITP + Pyruvate  (cytosol)
   Genes: WP_078683706.1

Subsystem: Pyrimidine metabolism